ABC transporters - Vulgatibacter incomptus
KEGG pathway vin02010
Organism: Vulgatibacter incomptus (Prokaryotes > Bacteria > Myxococcota > Vulgatibacter)
The steps and any description are KEGG's general ones. This genome's genes are matched to them by orthology.
Class: Environmental Information Processing > Membrane transport

Interactions and regulation (reference wiring, genes placed by orthology)
* Key: -> activation, -| inhibition, => induced expression, =| repressed expression, --- binding, -+- dissociation, ..> indirect effect, -/- lost interaction, ... state change.
* Orthophosphate is linked to the complex of AKJ08_2468 [pstB] + AKJ08_2467 [pstA] + AKJ08_2466 [pstC] + AKJ08_2465 [pstS] (relation type not given)
* Alkanesulfonate is linked to the complex of AKJ08_0122 [ssuC] + AKJ08_1983 [ssuA] (relation type not given)
* Lipoprotein is linked to the complex of AKJ08_0992 [lolD] + AKJ08_0991 [lolC_E_F] (relation type not given)
* Lipopolysaccharide is linked to the complex of AKJ08_2621 [lptB] + AKJ08_1494 [lptG] + AKJ08_1495 [lptF] (relation type not given)
* Heme is linked to the complex of AKJ08_0211 [ccmB] + AKJ08_0210 [ccmC] (relation type not given)
* L-Valine/L-Leucine/L-Isoleucine is linked to the complex of AKJ08_3463 [livF] + AKJ08_3464 [livG] + AKJ08_3465 [livM] + AKJ08_3466 [livH] + AKJ08_3467 [livK] (relation type not given)
* Oligopeptide is linked to the complex of AKJ08_0822 [oppF] + AKJ08_0823 [oppD] + AKJ08_0824 [oppC] + AKJ08_0825 [oppB] + AKJ08_0826 [oppA] (relation type not given)
* Phospholipid is linked to the complex of AKJ08_0901 [mlaF]/AKJ08_1675 [mlaF] + AKJ08_0900 [mlaE]/AKJ08_1676 [mlaE] + AKJ08_0902 [mlaD]/AKJ08_1674 [mlaD] (relation type not given)

Genes
* AKJ08_1983: ABC-type putative sulfate transporter, periplasmic binding protein [K15553]
* AKJ08_0122: ABC-type putative sulfate transporter, permease protein [K15554]
* AKJ08_0902: putative ABC transporter, periplasmic component YrbD [K02067]
* AKJ08_1674: Mammalian cell entry related domain protein [K02067]
* AKJ08_0900: ABC-type transport system involved in resistance to organic solvent, permease component [K02066]
* AKJ08_1676: ABC transporter permease protein [K02066]
* AKJ08_0901: Methionine ABC transporter ATP-binding protein [K02065]
* AKJ08_1675: Methionine ABC transporter ATP-binding protein [K02065]
* AKJ08_2465: Phosphate ABC transporter, periplasmic phosphate-binding protein PstS [K02040]
* AKJ08_2466: Phosphate transport system permease protein PstC [K02037]
* AKJ08_2467: Phosphate transport system permease protein PstA [K02038]
* AKJ08_2468: Phosphate transport ATP-binding protein PstB [K02036; EC 7.3.2.1]
* AKJ08_3467: Branched-chain amino acid ABC transporter, amino acid-binding protein [K01999]
* AKJ08_3466: High-affinity branched-chain amino acid transport system permease protein LivH [K01997]
* AKJ08_3465: Branched-chain amino acid transport system permease protein LivM [K01998]
* AKJ08_3464: Branched-chain amino acid transport ATP-binding protein LivG [K01995]
* AKJ08_3463: Branched-chain amino acid transport ATP-binding protein LivF [K01996]
* AKJ08_0826: Oligopeptide ABC transporter, periplasmic oligopeptide-binding protein OppA [K15580]
* AKJ08_0825: Oligopeptide transport system permease protein OppB [K15581]
* AKJ08_0824: Oligopeptide transport system permease protein OppC [K15582]
* AKJ08_0823: Oligopeptide transport system permease protein OppB [K15583]
* AKJ08_0822: Oligopeptide transport ATP-binding protein OppF [K10823]
* AKJ08_0991: Lipoprotein releasing system transmembrane protein LolC [K09808]
* AKJ08_0992: Lipoprotein releasing system ATP-binding protein LolD [K09810; EC 7.6.2.-]
* AKJ08_0210: Cytochrome c-type biogenesis protein CcmC, putative heme lyase for CcmE [K02195]
* AKJ08_0211: ABC transporter involved in cytochrome c biogenesis, CcmB subunit [K02194]
* AKJ08_1495: permease YjgP/YjgQ family protein [K07091]
* AKJ08_1494: membrane protein, putative [K11720]
* AKJ08_2621: Lipopolysaccharide ABC transporter, ATP-binding protein LptB [K06861; EC 7.5.2.5]
* AKJ08_0733: Cell division protein FtsX [K09811]
* AKJ08_0732: Cell division transporter, ATP-binding protein FtsE [K09812]
* AKJ08_0857: Lipid A export ATP-binding/permease protein MsbA [K11085; EC 7.5.2.6]
* AKJ08_1001: Lipid A export ATP-binding/permease protein MsbA [K11085; EC 7.5.2.6]
* AKJ08_2979: ABC transporter, ATP-binding protein [K18889]
* AKJ08_2978: Lipid A export ATP-binding/permease protein MsbA [K18890]
